Organism: Danionella cerebrum. Proteins placed by automatic annotation (unreviewed entries).

Member: alpha-1,3-mannosyl-glycoprotein 2-beta-N-acetylglucosaminyltransferase (EC 2.4.1.101). Genes: DNTS_026360 (A0A553N454), DNTS_009596 (A0A553R3H0)
  N(4)-(alpha-D-Man-(1->3)-[alpha-D-Man-(1->3)-[alpha-D-Man-(1->6)]-alpha-D-Man-(1->6)]-beta-D-Man-(1->4)-beta-D-GlcNAc-(1->4)-beta-D-GlcNAc)-L-asparaginyl-[protein] (N-glucan mannose isomer 5A1,2) + UDP-N-acetyl-alpha-D-glucosamine = N(4)-{beta-D-GlcNAc-(1->2)-alpha-D-Man-(1->3)-[alpha-D-Man-(1->3)-[alpha-D-Man-(1->6)]-alpha-D-Man-(1->6)]-beta-D-Man-(1->4)-beta-D-GlcNAc-(1->4)-beta-D-GlcNAc}-L-asparaginyl-[protein] + UDP + H(+) [RHEA:11456]
Member: D-ribitol-5-phosphate cytidylyltransferase (EC 2.7.7.40). Genes: DNTS_013267 (A0A553Q6W9)
  D-ribitol 5-phosphate + CTP + H(+) = CDP-L-ribitol + diphosphate [RHEA:12456]
  D-ribulose 5-phosphate + CTP + H(+) = CDP-D-ribulose + diphosphate [RHEA:53612]
  D-ribose 5-phosphate + CTP + H(+) = CDP-D-ribose + diphosphate [RHEA:53872]
Member: D-ribitol-5-phosphate cytidylyltransferase (EC 2.7.7.40). Genes: DNTS_013267 (A0A553Q6X0)
  D-ribitol 5-phosphate + CTP + H(+) = CDP-L-ribitol + diphosphate [RHEA:12456]
  D-ribose 5-phosphate + CTP + H(+) = CDP-D-ribose + diphosphate [RHEA:53872]
  D-ribulose 5-phosphate + CTP + H(+) = CDP-D-ribulose + diphosphate [RHEA:53612]
Member: glycoprotein 6-alpha-L-fucosyltransferase (EC 2.4.1.68). Genes: DNTS_009350 (A0A553QK78)
  N(4)-{beta-D-GlcNAc-(1->2)-alpha-D-Man-(1->3)-[beta-D-GlcNAc-(1->2)-alpha-D-Man-(1->6)]-beta-D-Man-(1->4)-beta-D-GlcNAc-(1->4)-beta-D-GlcNAc}-L-asparaginyl-[protein] + GDP-beta-L-fucose = an N(4)-{beta-D-GlcNAc-(1->2)-alpha-D-Man-(1->3)-[beta-D-GlcNAc-(1->2)-alpha-D-Man-(1->6)]-beta-D-Man-(1->4)-beta-D-GlcNAc-(1->4)-[alpha-L-Fuc-(1->6)]-beta-D-GlcNAc}-L-asparaginyl-[protein] + GDP + H(+) [RHEA:12985]
Member: UDP-N-acetylglucosamine--dolichyl-phosphate N-acetylglucosaminephosphotransferase (EC 2.7.8.15). Genes: DNTS_003991 (A0A553RAU1)
  a di-trans,poly-cis-dolichyl phosphate + UDP-N-acetyl-alpha-D-glucosamine = an N-acetyl-alpha-D-glucosaminyl-diphospho-di-trans,poly-cis-dolichol + UMP [RHEA:13289]
Member: dolichyldiphosphatase (EC 3.6.1.43). Genes: DNTS_004686 (A0A553QYK8)
  a di-trans,poly-cis-dolichyl diphosphate + H2O = a di-trans,poly-cis-dolichyl phosphate + phosphate + H(+) [RHEA:14385]
Member: xylosylprotein 4-beta-galactosyltransferase (EC 2.4.1.133). Genes: DNTS_006269 (A0A553QFH2)
  3-O-(beta-D-xylosyl)-L-seryl-[protein] + UDP-alpha-D-galactose = 3-O-(beta-D-galactosyl-(1->4)-beta-D-xylosyl)-L-seryl-[protein] + UDP + H(+) [RHEA:15297]
Member: N-acetylgalactosaminide beta-1,3-galactosyltransferase (EC 2.4.1.122). Genes: DNTS_005383 (A0A553NM31), DNTS_026584 (A0A553RK18)
  an N-acetyl-alpha-D-galactosaminyl derivative + UDP-alpha-D-galactose = a beta-D-galactosyl-(1->3)-N-acetyl-alpha-D-galactosaminyl derivative + UDP + H(+) [RHEA:15621]
Member: alpha-1,6-mannosyl-glycoprotein 6-beta-N-acetylglucosaminyltransferase (EC 2.4.1.155). Genes: DNTS_029273 (A0A553N4F8), DNTS_015568 (A0A553NJ12), DNTS_013797 (A0A553QPT8), DNTS_033212 (A0A553RME3)
  N(4)-{beta-D-GlcNAc-(1->2)-[beta-D-GlcNAc-(1->4)]-alpha-D-Man-(1->3)-[beta-D-GlcNAc-(1->2)-alpha-D-Man-(1->6)]-beta-D-Man-(1->4)-beta-D-GlcNAc-(1->4)-beta-D-GlcNAc}-L-asparaginyl-[protein] + UDP-N-acetyl-alpha-D-glucosamine = N(4)-{beta-D-GlcNAc-(1->2)-[beta-D-GlcNAc-(1->4)]-alpha-D-Man-(1->3)-[beta-D-GlcNAc-(1->2)-[beta-D-GlcNAc-(1->6)]-alpha-D-Man-(1->6)]-beta-D-Man-(1->4)-beta-D-GlcNAc-(1->4)-beta-D-GlcNAc}-L-asparaginyl-[protein] + UDP + H(+) [RHEA:16921]
Member: dolichyl-phosphate-mannose--protein mannosyltransferase (EC 2.4.1.109). Genes: DNTS_034398 (A0A553MQB4)
  a di-trans,poly-cis-dolichyl beta-D-mannosyl phosphate + L-seryl-[protein] = 3-O-(alpha-D-mannosyl)-L-seryl-[protein] + a di-trans,poly-cis-dolichyl phosphate + H(+) [RHEA:17377]
  a di-trans,poly-cis-dolichyl beta-D-mannosyl phosphate + L-threonyl-[protein] = 3-O-(alpha-D-mannosyl)-L-threonyl-[protein] + a di-trans,poly-cis-dolichyl phosphate + H(+) [RHEA:53396]
Member: N-acetyllactosamine synthase (EC 2.4.1.90). Genes: DNTS_033175 (A0A553P971), DNTS_031934 (A0A553Q754), DNTS_028782 (A0A553Q9U4), DNTS_020424 (A0A553QMH9), DNTS_021161 (A0A553R1I2)
  N-acetyl-D-glucosamine + UDP-alpha-D-galactose = beta-D-galactosyl-(1->4)-N-acetyl-D-glucosamine + UDP + H(+) [RHEA:17745]
Member: N-acetyllactosamine synthase (EC 2.4.1.90); neolactotriaosylceramide beta-1,4-galactosyltransferase (EC 2.4.1.275); beta-N-acetylglucosaminylglycopeptide beta-1,4-galactosyltransferase (EC 2.4.1.38). Genes: DNTS_003704 (A0A553QKZ7)
  N-acetyl-D-glucosamine + UDP-alpha-D-galactose = beta-D-galactosyl-(1->4)-N-acetyl-D-glucosamine + UDP + H(+) [RHEA:17745]
  a beta-D-GlcNAc-(1->3)-beta-D-Gal-(1->4)-beta-D-Glc-(1<->1)-Cer(d18:1(4E)) + UDP-alpha-D-galactose = a neolactoside nLc4Cer(d18:1(4E)) + UDP + H(+) [RHEA:31499]
  an N-acetyl-beta-D-glucosaminyl derivative + UDP-alpha-D-galactose = a beta-D-galactosyl-(1->4)-N-acetyl-beta-D-glucosaminyl derivative + UDP + H(+) [RHEA:22932]
  a beta-D-glucosylceramide + UDP-alpha-D-galactose = a beta-D-galactosyl-(1->4)-beta-D-glucosyl-(1<->1)-ceramide + UDP + H(+) [RHEA:62552]
  a neolactoside IV(3)-beta-GlcNAc-nLc4Cer + UDP-alpha-D-galactose = a neolactoside nLc6Cer + UDP + H(+) [RHEA:62548]
Member: N-acetylglucosaminyl-proteoglycan 4-beta-glucuronosyltransferase (EC 2.4.1.225); glucuronosyl-N-acetylglucosaminyl-proteoglycan 4-alpha-N-acetylglucosaminyltransferase (EC 2.4.1.224). Genes: DNTS_028758 (A0A553QUS6), DNTS_028775 (A0A553QUU7)
  3-O-{alpha-D-GlcNAc-[(1->4)-beta-D-GlcA-(1->4)-alpha-D-GlcNAc](n)-(1->4)-beta-D-GlcA-(1->3)-beta-D-Gal-(1->3)-beta-D-Gal-(1->4)-beta-D-Xyl}-L-seryl-[protein] + UDP-alpha-D-glucuronate = 3-O-{[(1->4)-beta-D-GlcA-(1->4)-alpha-D-GlcNAc](n+1)-(1->4)-beta-D-GlcA-(1->3)-beta-D-Gal-(1->3)-beta-D-Gal-(1->4)-beta-D-Xyl}-L-seryl-[protein] + UDP + H(+) [RHEA:20908]
  3-O-{[(1->4)-beta-D-GlcA-(1->4)-alpha-D-GlcNAc](n)-(1->4)-beta-D-GlcA-(1->3)-beta-D-Gal-(1->3)-beta-D-Gal-(1->4)-beta-D-Xyl}-L-seryl-[protein] + UDP-N-acetyl-alpha-D-glucosamine = 3-O-{alpha-D-GlcNAc-[(1->4)-beta-D-GlcA-(1->4)-alpha-D-GlcNAc](n)-(1->4)-beta-D-GlcA-(1->3)-beta-D-Gal-(1->3)-beta-D-Gal-(1->4)-beta-D-Xyl}-L-seryl-[protein] + UDP + H(+) [RHEA:16213]
Member: dolichyl-phosphate beta-D-mannosyltransferase (EC 2.4.1.83). Genes: DNTS_024253 (A0A553R384)
  a di-trans,poly-cis-dolichyl phosphate + GDP-alpha-D-mannose = a di-trans,poly-cis-dolichyl beta-D-mannosyl phosphate + GDP [RHEA:21184]
Member: dolichyl-diphosphooligosaccharide--protein glycotransferase (EC 2.4.99.18). Genes: DNTS_034637 (A0A553QKS0), DNTS_000342 (A0A553R5S7)
  a di-trans,poly-cis-dolichyl diphosphooligosaccharide + L-asparaginyl-[protein] = N(4)-(oligosaccharide-(1->4)-N-acetyl-beta-D-glucosaminyl-(1->4)-N-acetyl-beta-D-glucosaminyl)-L-asparaginyl-[protein] + a di-trans,poly-cis-dolichyl diphosphate + H(+) [RHEA:22980]
Member: galactosylgalactosylxylosylprotein 3-beta-glucuronosyltransferase (EC 2.4.1.135). Genes: DNTS_023806 (A0A553NJM7), DNTS_013532 (A0A553PZG3), DNTS_013533 (A0A553PZH3), DNTS_018541 (A0A553REC1), DNTS_013806 (A0A553RPE9)
  3-O-(beta-D-galactosyl-(1->3)-beta-D-galactosyl-(1->4)-beta-D-xylosyl)-L-seryl-[protein] + UDP-alpha-D-glucuronate = 3-O-(beta-D-GlcA-(1->3)-beta-D-Gal-(1->3)-beta-D-Gal-(1->4)-beta-D-Xyl)-L-seryl-[protein] + UDP + H(+) [RHEA:24168]
Member: GDP-Man:Man2GlcNAc2-PP-dolichol alpha-1,6-mannosyltransferase (EC 2.4.1.257); GDP-Man:Man1GlcNAc2-PP-dolichol alpha-1,3-mannosyltransferase (EC 2.4.1.132). Genes: DNTS_001321 (A0A553Q3R9)
  an alpha-D-Man-(1->3)-beta-D-Man-(1->4)-beta-D-GlcNAc-(1->4)-alpha-D-GlcNAc-diphospho-di-trans,poly-cis-dolichol + GDP-alpha-D-mannose = an alpha-D-Man-(1->3)-[alpha-D-Man-(1->6)]-beta-D-Man-(1->4)-beta-D-GlcNAc-(1->4)-alpha-D-GlcNAc-diphospho-di-trans,poly-cis-dolichol + GDP + H(+) [RHEA:29519]
  a beta-D-Man-(1->4)-beta-D-GlcNAc-(1->4)-alpha-D-GlcNAc-diphospho-di-trans,poly-cis-dolichol + GDP-alpha-D-mannose = an alpha-D-Man-(1->3)-beta-D-Man-(1->4)-beta-D-GlcNAc-(1->4)-alpha-D-GlcNAc-diphospho-di-trans,poly-cis-dolichol + GDP + H(+) [RHEA:29515]
  a beta-D-Man-(1->4)-beta-D-GlcNAc-(1->4)-alpha-D-GlcNAc-diphospho-di-trans,poly-cis-dolichol + GDP-alpha-D-mannose = an alpha-D-Man-(1->6)-beta-D-Man-(1->4)-beta-D-GlcNAc-(1->4)-alpha-D-GlcNAc-diphospho-di-trans,poly-cis-dolichol + GDP + H(+) [RHEA:79023]
  an alpha-D-Man-(1->6)-beta-D-Man-(1->4)-beta-D-GlcNAc-(1->4)-alpha-D-GlcNAc-diphospho-di-trans,poly-cis-dolichol + GDP-alpha-D-mannose = an alpha-D-Man-(1->3)-[alpha-D-Man-(1->6)]-beta-D-Man-(1->4)-beta-D-GlcNAc-(1->4)-alpha-D-GlcNAc-diphospho-di-trans,poly-cis-dolichol + GDP + H(+) [RHEA:79027]
Member: GDP-Man:Man3GlcNAc2-PP-dolichol alpha-1,2-mannosyltransferase (EC 2.4.1.131). Genes: DNTS_006165 (A0A553N0U8)
  an alpha-D-Man-(1->3)-[alpha-D-Man-(1->6)]-beta-D-Man-(1->4)-beta-D-GlcNAc-(1->4)-alpha-D-GlcNAc-diphospho-di-trans,poly-cis-dolichol + 2 GDP-alpha-D-mannose = an alpha-D-Man-(1->2)-alpha-D-Man-(1->2)-alpha-D-Man-(1->3)-[alpha-D-Man-(1->6)]-beta-D-Man-(1->4)-beta-D-GlcNAc-(1->4)-alpha-D-GlcNAc-diphospho-di-trans,poly-cis-dolichol + 2 GDP + 2 H(+) [RHEA:29523]
Member: dolichyl-P-Man:Man5GlcNAc2-PP-dolichol alpha-1,3-mannosyltransferase (EC 2.4.1.258). Genes: DNTS_035420 (A0A553NWE0)
  an alpha-D-Man-(1->2)-alpha-D-Man-(1->2)-alpha-D-Man-(1->3)-[alpha-D-Man-(1->6)]-beta-D-Man-(1->4)-beta-D-GlcNAc-(1->4)-alpha-D-GlcNAc-diphospho-di-trans,poly-cis-dolichol + a di-trans,poly-cis-dolichyl beta-D-mannosyl phosphate = an alpha-D-Man-(1->2)-alpha-D-Man-(1->2)-alpha-D-Man-(1->3)-[alpha-D-Man-(1->3)-alpha-D-Man-(1->6)]-beta-D-Man-(1->4)-beta-D-GlcNAc-(1->4)-alpha-D-GlcNAc-diphospho-di-trans,poly-cis-dolichol + a di-trans,poly-cis-dolichyl phosphate + H(+) [RHEA:29527]
Member: dolichyl-P-Man:Man7GlcNAc2-PP-dolichol alpha-1,6-mannosyltransferase (EC 2.4.1.260). Genes: DNTS_021066 (A0A553Q2A2)
  an alpha-D-Man-(1->2)-alpha-D-Man-(1->2)-alpha-D-Man-(1->3)-[alpha-D-Man-(1->2)-alpha-D-Man-(1->3)-alpha-D-Man-(1->6)]-beta-D-Man-(1->4)-beta-D-GlcNAc-(1->4)-alpha-D-GlcNAc-diphospho-di-trans,poly-cis-dolichol + a di-trans,poly-cis-dolichyl beta-D-mannosyl phosphate = an alpha-D-Man-(1->2)-alpha-D-Man-(1->2)-alpha-D-Man-(1->3)-[alpha-D-Man-(1->2)-alpha-D-Man-(1->3)-[alpha-D-Man-(1->6)]-alpha-D-Man-(1->6)]-beta-D-Man-(1->4)-beta-D-GlcNAc-(1->4)-alpha-D-GlcNAc-diphospho-di-trans,poly-cis-dolichol + a di-trans,poly-cis-dolichyl phosphate + H(+) [RHEA:29535]
Member: dolichyl-P-Glc:Man9GlcNAc2-PP-dolichol alpha-1,3-glucosyltransferase (EC 2.4.1.267). Genes: DNTS_015546 (A0A553MLC9)
  an alpha-D-Man-(1->2)-alpha-D-Man-(1->2)-alpha-D-Man-(1->3)-[alpha-D-Man-(1->2)-alpha-D-Man-(1->3)-[alpha-D-Man-(1->2)-alpha-D-Man-(1->6)]-alpha-D-Man-(1->6)]-beta-D-Man-(1->4)-beta-D-GlcNAc-(1->4)-alpha-D-GlcNAc-diphospho-di-trans,poly-cis-dolichol + a di-trans,poly-cis-dolichyl beta-D-glucosyl phosphate = an alpha-D-Glc-(1->3)-alpha-D-Man-(1->2)-alpha-D-Man-(1->2)-alpha-D-Man-(1->3)-[alpha-D-Man-(1->2)-alpha-D-Man-(1->3)-[alpha-D-Man-(1->2)-alpha-D-Man-(1->6)]-alpha-D-Man-(1->6)]-beta-D-Man-(1->4)-beta-D-GlcNAc-(1->4)-alpha-D-GlcNAc-diphospho-di-trans,poly-cis-dolichol + a di-trans,poly-cis-dolichyl phosphate + H(+) [RHEA:30635]
Member: glucosylceramide beta-1,4-galactosyltransferase (EC 2.4.1.274). Genes: DNTS_028532 (A0A553QIF8)
  a beta-D-glucosyl-(1<->1')-N-acylsphing-4-enine + UDP-alpha-D-galactose = a beta-D-Gal-(1->4)-beta-D-Glc-(1<->1)-Cer(d18:1(4E)) + UDP + H(+) [RHEA:31495]
Member: protein O-mannose beta-1,4-N-acetylglucosaminyltransferase (EC 2.4.1.312). Genes: DNTS_018852 (A0A553MS21)
  3-O-(alpha-D-mannosyl)-L-threonyl-[protein] + UDP-N-acetyl-alpha-D-glucosamine = 3-O-(N-acetyl-beta-D-glucosaminyl-(1->4)-alpha-D-mannosyl)-L-threonyl-[protein] + UDP + H(+) [RHEA:37663]
Member. Genes: DNTS_022854 (A0A553QUB5)
  3-O-[beta-D-Xyl-(1->4)-Rib-ol-P-Rib-ol-P-3-beta-D-GalNAc-(1->3)-beta-D-GlcNAc-(1->4)-(O-6-P-alpha-D-Man)]-Thr-[protein] + UDP-alpha-D-glucuronate = 3-O-[beta-D-GlcA-(1->3)-beta-D-Xyl-(1->4)-Rib-ol-P-Rib-ol-P-3-beta-D-GalNAc-(1->3)-beta-D-GlcNAc-(1->4)-(O-6-P-alpha-D-Man)]-Thr-[protein] + UDP + H(+) [RHEA:46860]
Member: polypeptide N-acetylgalactosaminyltransferase (EC 2.4.1.41). Genes: DNTS_010224 (A0A553PYL3), DNTS_020859 (A0A553Q555), DNTS_001922 (A0A553Q7Y4), DNTS_009165 (A0A553QAW8), DNTS_028494 (A0A553R7I5)
  L-threonyl-[protein] + UDP-N-acetyl-alpha-D-galactosamine = a 3-O-[N-acetyl-alpha-D-galactosaminyl]-L-threonyl-[protein] + UDP + H(+) [RHEA:52424]
  L-seryl-[protein] + UDP-N-acetyl-alpha-D-galactosamine = a 3-O-[N-acetyl-alpha-D-galactosaminyl]-L-seryl-[protein] + UDP + H(+) [RHEA:23956]
Member: ditrans,polycis-polyprenyl diphosphate synthase [(2E,6E)-farnesyl diphosphate specific] (EC 2.5.1.87). Genes: DNTS_017414 (A0A553MYE5)
  n isopentenyl diphosphate + (2E,6E)-farnesyl diphosphate = a di-trans,poly-cis-polyprenyl diphosphate + n diphosphate [RHEA:53008]
Member: dolichyl-phosphate-mannose--protein mannosyltransferase (EC 2.4.1.109). Genes: DNTS_021436 (A0A553R159)
  a di-trans,poly-cis-dolichyl beta-D-mannosyl phosphate + L-threonyl-[protein] = 3-O-(alpha-D-mannosyl)-L-threonyl-[protein] + a di-trans,poly-cis-dolichyl phosphate + H(+) [RHEA:53396]
  a di-trans,poly-cis-dolichyl beta-D-mannosyl phosphate + L-seryl-[protein] = 3-O-(alpha-D-mannosyl)-L-seryl-[protein] + a di-trans,poly-cis-dolichyl phosphate + H(+) [RHEA:17377]
Member. Genes: DNTS_035455 (A0A553QPP8)
  3-O-(alpha-D-mannosyl)-L-threonyl-[protein] + UDP-N-acetyl-alpha-D-glucosamine = 3-O-(N-acetyl-beta-D-glucosaminyl-(1->2)-alpha-D-mannosyl)-L-threonyl-[protein] + UDP + H(+) [RHEA:54128]
Member: 4-galactosyl-N-acetylglucosaminide 3-alpha-L-fucosyltransferase (EC 2.4.1.152). Genes: DNTS_026978 (A0A553N556)
  an N-acetyl-alpha-neuraminyl-(2->3)-beta-D-galactosyl-(1->4)-N-acetyl-beta-D-glucosaminyl derivative + GDP-beta-L-fucose = an alpha-Neu5Ac-(2->3)-beta-D-Gal-(1->4)-[alpha-L-Fuc-(1->3)]-beta-D-GlcNAc derivative + GDP + H(+) [RHEA:56076]
  a beta-D-galactosyl-(1->4)-N-acetyl-beta-D-glucosaminyl derivative + GDP-beta-L-fucose = a beta-D-galactosyl-(1->4)-[alpha-L-fucosyl-(1->3)]-N-acetyl-beta-D-glucosaminyl derivative + GDP + H(+) [RHEA:14257]
  a neolactoside nLc4Cer + GDP-beta-L-fucose = a neolactoside III(3)-alpha-Fuc-nLc4Cer + GDP + H(+) [RHEA:48376]
  an alpha-Neu5Ac-(2->3)-beta-D-Gal-(1->4)-beta-D-GlcNAc-(1->3)-beta-D-Gal-(1->4)-beta-D-GlcNAc derivative + GDP-beta-L-fucose = an alpha-Neu5Ac-(2->3)-beta-D-Gal-(1->4)-beta-D-GlcNAc-(1->3)-beta-D-Gal-(1->4)-[alpha-L-Fuc-(1->3)]-beta-D-GlcNAc derivative + GDP + H(+) [RHEA:68044]
  alpha-N-glycoloylneuraminosyl-(2->3)-beta-D-galactosyl-(1->4)-N-acetyl-beta-D-glucosaminyl-(1->3)-beta-D-galactosyl-(1->4)-N-acetyl-beta-D-glucosaminyl-(1->3)-beta-D-galactosyl-(1->4)-beta-D-glucosyl-(1<->1')-ceramide + GDP-beta-L-fucose = alpha-N-glycoloylneuraminosyl-(2->3)-beta-D-galactosyl-(1->4)-N-acetyl-beta-D-glucosaminyl-(1->3)-beta-D-galactosyl-(1->4)-[alpha-L-fucosyl-(1->3)]-N-acetyl-beta-D-glucosaminyl-(1->3)-beta-D-galactosyl-(1->4)-beta-D-glucosyl-(1<->1')-ceramide + GDP + H(+) [RHEA:48388]
  beta-D-Gal-(1->4)-beta-D-GlcNAc-(1->3)-beta-D-Gal-(1->4)-D-Glc + GDP-beta-L-fucose = beta-D-Gal-(1->4)-[alpha-L-Fuc-(1->3)]-beta-D-GlcNAc-(1->3)-beta-D-Gal-(1->4)-D-Glc + GDP + H(+) [RHEA:77187]
  alpha-D-galactosyl-(1->3)-beta-D-galactosyl-(1->4)-N-acetyl-beta-D-glucosaminyl-(1->3)-beta-D-galactosyl-(1->4)-beta-D-glucosyl-(1<->1')-ceramide + GDP-beta-L-fucose = a neolactoside IV(3)-alpha-Gal,III(3)-alpha-Fuc-nLc4Cer + GDP + H(+) [RHEA:48380]
  an alpha-L-Fuc-(1->2)-beta-D-Gal-(1->4)-beta-D-GlcNAc derivative + GDP-beta-L-fucose = an alpha-L-Fuc-(1->2)-beta-D-Gal-(1->4)-[alpha-L-Fuc-(1->3)]-beta-D-GlcNAc derivative + GDP + H(+) [RHEA:77191]
Member: 4-galactosyl-N-acetylglucosaminide 3-alpha-L-fucosyltransferase (EC 2.4.1.152). Genes: DNTS_026972 (A0A553N547)
  an N-acetyl-alpha-neuraminyl-(2->3)-beta-D-galactosyl-(1->4)-N-acetyl-beta-D-glucosaminyl derivative + GDP-beta-L-fucose = an alpha-Neu5Ac-(2->3)-beta-D-Gal-(1->4)-[alpha-L-Fuc-(1->3)]-beta-D-GlcNAc derivative + GDP + H(+) [RHEA:56076]
  a beta-D-galactosyl-(1->4)-N-acetyl-beta-D-glucosaminyl derivative + GDP-beta-L-fucose = a beta-D-galactosyl-(1->4)-[alpha-L-fucosyl-(1->3)]-N-acetyl-beta-D-glucosaminyl derivative + GDP + H(+) [RHEA:14257]
  a neolactoside nLc4Cer + GDP-beta-L-fucose = a neolactoside III(3)-alpha-Fuc-nLc4Cer + GDP + H(+) [RHEA:48376]
  an alpha-Neu5Ac-(2->3)-beta-D-Gal-(1->4)-beta-D-GlcNAc-(1->3)-beta-D-Gal-(1->4)-beta-D-GlcNAc derivative + GDP-beta-L-fucose = an alpha-Neu5Ac-(2->3)-beta-D-Gal-(1->4)-beta-D-GlcNAc-(1->3)-beta-D-Gal-(1->4)-[alpha-L-Fuc-(1->3)]-beta-D-GlcNAc derivative + GDP + H(+) [RHEA:68044]
  beta-D-Gal-(1->4)-beta-D-GlcNAc-(1->3)-beta-D-Gal-(1->4)-D-Glc + GDP-beta-L-fucose = beta-D-Gal-(1->4)-[alpha-L-Fuc-(1->3)]-beta-D-GlcNAc-(1->3)-beta-D-Gal-(1->4)-D-Glc + GDP + H(+) [RHEA:77187]
  alpha-D-galactosyl-(1->3)-beta-D-galactosyl-(1->4)-N-acetyl-beta-D-glucosaminyl-(1->3)-beta-D-galactosyl-(1->4)-beta-D-glucosyl-(1<->1')-ceramide + GDP-beta-L-fucose = a neolactoside IV(3)-alpha-Gal,III(3)-alpha-Fuc-nLc4Cer + GDP + H(+) [RHEA:48380]
  alpha-N-glycoloylneuraminosyl-(2->3)-beta-D-galactosyl-(1->4)-N-acetyl-beta-D-glucosaminyl-(1->3)-beta-D-galactosyl-(1->4)-N-acetyl-beta-D-glucosaminyl-(1->3)-beta-D-galactosyl-(1->4)-beta-D-glucosyl-(1<->1')-ceramide + GDP-beta-L-fucose = alpha-N-glycoloylneuraminosyl-(2->3)-beta-D-galactosyl-(1->4)-N-acetyl-beta-D-glucosaminyl-(1->3)-beta-D-galactosyl-(1->4)-[alpha-L-fucosyl-(1->3)]-N-acetyl-beta-D-glucosaminyl-(1->3)-beta-D-galactosyl-(1->4)-beta-D-glucosyl-(1<->1')-ceramide + GDP + H(+) [RHEA:48388]
  an alpha-L-Fuc-(1->2)-beta-D-Gal-(1->4)-beta-D-GlcNAc derivative + GDP-beta-L-fucose = an alpha-L-Fuc-(1->2)-beta-D-Gal-(1->4)-[alpha-L-Fuc-(1->3)]-beta-D-GlcNAc derivative + GDP + H(+) [RHEA:77191]
Member: 4-galactosyl-N-acetylglucosaminide 3-alpha-L-fucosyltransferase (EC 2.4.1.152). Genes: DNTS_032919 (A0A553QJ27)
  an N-acetyl-alpha-neuraminyl-(2->3)-beta-D-galactosyl-(1->4)-N-acetyl-beta-D-glucosaminyl derivative + GDP-beta-L-fucose = an alpha-Neu5Ac-(2->3)-beta-D-Gal-(1->4)-[alpha-L-Fuc-(1->3)]-beta-D-GlcNAc derivative + GDP + H(+) [RHEA:56076]
  a beta-D-galactosyl-(1->4)-N-acetyl-beta-D-glucosaminyl derivative + GDP-beta-L-fucose = a beta-D-galactosyl-(1->4)-[alpha-L-fucosyl-(1->3)]-N-acetyl-beta-D-glucosaminyl derivative + GDP + H(+) [RHEA:14257]
  a neolactoside nLc4Cer + GDP-beta-L-fucose = a neolactoside III(3)-alpha-Fuc-nLc4Cer + GDP + H(+) [RHEA:48376]
  an alpha-Neu5Ac-(2->3)-beta-D-Gal-(1->4)-beta-D-GlcNAc-(1->3)-beta-D-Gal-(1->4)-beta-D-GlcNAc derivative + GDP-beta-L-fucose = an alpha-Neu5Ac-(2->3)-beta-D-Gal-(1->4)-beta-D-GlcNAc-(1->3)-beta-D-Gal-(1->4)-[alpha-L-Fuc-(1->3)]-beta-D-GlcNAc derivative + GDP + H(+) [RHEA:68044]
  beta-D-Gal-(1->4)-beta-D-GlcNAc-(1->3)-beta-D-Gal-(1->4)-D-Glc + GDP-beta-L-fucose = beta-D-Gal-(1->4)-[alpha-L-Fuc-(1->3)]-beta-D-GlcNAc-(1->3)-beta-D-Gal-(1->4)-D-Glc + GDP + H(+) [RHEA:77187]
  alpha-D-galactosyl-(1->3)-beta-D-galactosyl-(1->4)-N-acetyl-beta-D-glucosaminyl-(1->3)-beta-D-galactosyl-(1->4)-beta-D-glucosyl-(1<->1')-ceramide + GDP-beta-L-fucose = a neolactoside IV(3)-alpha-Gal,III(3)-alpha-Fuc-nLc4Cer + GDP + H(+) [RHEA:48380]
  an alpha-L-Fuc-(1->2)-beta-D-Gal-(1->4)-beta-D-GlcNAc derivative + GDP-beta-L-fucose = an alpha-L-Fuc-(1->2)-beta-D-Gal-(1->4)-[alpha-L-Fuc-(1->3)]-beta-D-GlcNAc derivative + GDP + H(+) [RHEA:77191]
  alpha-N-glycoloylneuraminosyl-(2->3)-beta-D-galactosyl-(1->4)-N-acetyl-beta-D-glucosaminyl-(1->3)-beta-D-galactosyl-(1->4)-N-acetyl-beta-D-glucosaminyl-(1->3)-beta-D-galactosyl-(1->4)-beta-D-glucosyl-(1<->1')-ceramide + GDP-beta-L-fucose = alpha-N-glycoloylneuraminosyl-(2->3)-beta-D-galactosyl-(1->4)-N-acetyl-beta-D-glucosaminyl-(1->3)-beta-D-galactosyl-(1->4)-[alpha-L-fucosyl-(1->3)]-N-acetyl-beta-D-glucosaminyl-(1->3)-beta-D-galactosyl-(1->4)-beta-D-glucosyl-(1<->1')-ceramide + GDP + H(+) [RHEA:48388]
Member: 4-galactosyl-N-acetylglucosaminide 3-alpha-L-fucosyltransferase (EC 2.4.1.152). Genes: DNTS_035650 (A0A553QXT1)
  an N-acetyl-alpha-neuraminyl-(2->3)-beta-D-galactosyl-(1->4)-N-acetyl-beta-D-glucosaminyl derivative + GDP-beta-L-fucose = an alpha-Neu5Ac-(2->3)-beta-D-Gal-(1->4)-[alpha-L-Fuc-(1->3)]-beta-D-GlcNAc derivative + GDP + H(+) [RHEA:56076]
  a beta-D-galactosyl-(1->4)-N-acetyl-beta-D-glucosaminyl derivative + GDP-beta-L-fucose = a beta-D-galactosyl-(1->4)-[alpha-L-fucosyl-(1->3)]-N-acetyl-beta-D-glucosaminyl derivative + GDP + H(+) [RHEA:14257]
  a neolactoside nLc4Cer + GDP-beta-L-fucose = a neolactoside III(3)-alpha-Fuc-nLc4Cer + GDP + H(+) [RHEA:48376]
  an alpha-Neu5Ac-(2->3)-beta-D-Gal-(1->4)-beta-D-GlcNAc-(1->3)-beta-D-Gal-(1->4)-beta-D-GlcNAc derivative + GDP-beta-L-fucose = an alpha-Neu5Ac-(2->3)-beta-D-Gal-(1->4)-beta-D-GlcNAc-(1->3)-beta-D-Gal-(1->4)-[alpha-L-Fuc-(1->3)]-beta-D-GlcNAc derivative + GDP + H(+) [RHEA:68044]
  beta-D-Gal-(1->4)-beta-D-GlcNAc-(1->3)-beta-D-Gal-(1->4)-D-Glc + GDP-beta-L-fucose = beta-D-Gal-(1->4)-[alpha-L-Fuc-(1->3)]-beta-D-GlcNAc-(1->3)-beta-D-Gal-(1->4)-D-Glc + GDP + H(+) [RHEA:77187]
  an alpha-L-Fuc-(1->2)-beta-D-Gal-(1->4)-beta-D-GlcNAc derivative + GDP-beta-L-fucose = an alpha-L-Fuc-(1->2)-beta-D-Gal-(1->4)-[alpha-L-Fuc-(1->3)]-beta-D-GlcNAc derivative + GDP + H(+) [RHEA:77191]
  alpha-N-glycoloylneuraminosyl-(2->3)-beta-D-galactosyl-(1->4)-N-acetyl-beta-D-glucosaminyl-(1->3)-beta-D-galactosyl-(1->4)-N-acetyl-beta-D-glucosaminyl-(1->3)-beta-D-galactosyl-(1->4)-beta-D-glucosyl-(1<->1')-ceramide + GDP-beta-L-fucose = alpha-N-glycoloylneuraminosyl-(2->3)-beta-D-galactosyl-(1->4)-N-acetyl-beta-D-glucosaminyl-(1->3)-beta-D-galactosyl-(1->4)-[alpha-L-fucosyl-(1->3)]-N-acetyl-beta-D-glucosaminyl-(1->3)-beta-D-galactosyl-(1->4)-beta-D-glucosyl-(1<->1')-ceramide + GDP + H(+) [RHEA:48388]
  alpha-D-galactosyl-(1->3)-beta-D-galactosyl-(1->4)-N-acetyl-beta-D-glucosaminyl-(1->3)-beta-D-galactosyl-(1->4)-beta-D-glucosyl-(1<->1')-ceramide + GDP-beta-L-fucose = a neolactoside IV(3)-alpha-Gal,III(3)-alpha-Fuc-nLc4Cer + GDP + H(+) [RHEA:48380]
Member: 4-galactosyl-N-acetylglucosaminide 3-alpha-L-fucosyltransferase (EC 2.4.1.152). Genes: DNTS_026972 (A0A553N545)
  an N-acetyl-alpha-neuraminyl-(2->3)-beta-D-galactosyl-(1->4)-N-acetyl-beta-D-glucosaminyl derivative + GDP-beta-L-fucose = an alpha-Neu5Ac-(2->3)-beta-D-Gal-(1->4)-[alpha-L-Fuc-(1->3)]-beta-D-GlcNAc derivative + GDP + H(+) [RHEA:56076]
  a beta-D-galactosyl-(1->4)-N-acetyl-beta-D-glucosaminyl derivative + GDP-beta-L-fucose = a beta-D-galactosyl-(1->4)-[alpha-L-fucosyl-(1->3)]-N-acetyl-beta-D-glucosaminyl derivative + GDP + H(+) [RHEA:14257]
  an alpha-Neu5Ac-(2->3)-beta-D-Gal-(1->4)-beta-D-GlcNAc-(1->3)-beta-D-Gal-(1->4)-beta-D-GlcNAc derivative + GDP-beta-L-fucose = an alpha-Neu5Ac-(2->3)-beta-D-Gal-(1->4)-beta-D-GlcNAc-(1->3)-beta-D-Gal-(1->4)-[alpha-L-Fuc-(1->3)]-beta-D-GlcNAc derivative + GDP + H(+) [RHEA:68044]
  a neolactoside nLc4Cer + GDP-beta-L-fucose = a neolactoside III(3)-alpha-Fuc-nLc4Cer + GDP + H(+) [RHEA:48376]
  alpha-D-galactosyl-(1->3)-beta-D-galactosyl-(1->4)-N-acetyl-beta-D-glucosaminyl-(1->3)-beta-D-galactosyl-(1->4)-beta-D-glucosyl-(1<->1')-ceramide + GDP-beta-L-fucose = a neolactoside IV(3)-alpha-Gal,III(3)-alpha-Fuc-nLc4Cer + GDP + H(+) [RHEA:48380]
  beta-D-Gal-(1->4)-beta-D-GlcNAc-(1->3)-beta-D-Gal-(1->4)-D-Glc + GDP-beta-L-fucose = beta-D-Gal-(1->4)-[alpha-L-Fuc-(1->3)]-beta-D-GlcNAc-(1->3)-beta-D-Gal-(1->4)-D-Glc + GDP + H(+) [RHEA:77187]
  an alpha-L-Fuc-(1->2)-beta-D-Gal-(1->4)-beta-D-GlcNAc derivative + GDP-beta-L-fucose = an alpha-L-Fuc-(1->2)-beta-D-Gal-(1->4)-[alpha-L-Fuc-(1->3)]-beta-D-GlcNAc derivative + GDP + H(+) [RHEA:77191]
  alpha-N-glycoloylneuraminosyl-(2->3)-beta-D-galactosyl-(1->4)-N-acetyl-beta-D-glucosaminyl-(1->3)-beta-D-galactosyl-(1->4)-N-acetyl-beta-D-glucosaminyl-(1->3)-beta-D-galactosyl-(1->4)-beta-D-glucosyl-(1<->1')-ceramide + GDP-beta-L-fucose = alpha-N-glycoloylneuraminosyl-(2->3)-beta-D-galactosyl-(1->4)-N-acetyl-beta-D-glucosaminyl-(1->3)-beta-D-galactosyl-(1->4)-[alpha-L-fucosyl-(1->3)]-N-acetyl-beta-D-glucosaminyl-(1->3)-beta-D-galactosyl-(1->4)-beta-D-glucosyl-(1<->1')-ceramide + GDP + H(+) [RHEA:48388]
Member: 4-galactosyl-N-acetylglucosaminide 3-alpha-L-fucosyltransferase (EC 2.4.1.152). Genes: DNTS_003608 (A0A553QHD0)
  an N-acetyl-alpha-neuraminyl-(2->3)-beta-D-galactosyl-(1->4)-N-acetyl-beta-D-glucosaminyl derivative + GDP-beta-L-fucose = an alpha-Neu5Ac-(2->3)-beta-D-Gal-(1->4)-[alpha-L-Fuc-(1->3)]-beta-D-GlcNAc derivative + GDP + H(+) [RHEA:56076]
  a beta-D-galactosyl-(1->4)-N-acetyl-beta-D-glucosaminyl derivative + GDP-beta-L-fucose = a beta-D-galactosyl-(1->4)-[alpha-L-fucosyl-(1->3)]-N-acetyl-beta-D-glucosaminyl derivative + GDP + H(+) [RHEA:14257]
  an alpha-Neu5Ac-(2->3)-beta-D-Gal-(1->4)-beta-D-GlcNAc-(1->3)-beta-D-Gal-(1->4)-beta-D-GlcNAc derivative + GDP-beta-L-fucose = an alpha-Neu5Ac-(2->3)-beta-D-Gal-(1->4)-beta-D-GlcNAc-(1->3)-beta-D-Gal-(1->4)-[alpha-L-Fuc-(1->3)]-beta-D-GlcNAc derivative + GDP + H(+) [RHEA:68044]
  a neolactoside nLc4Cer + GDP-beta-L-fucose = a neolactoside III(3)-alpha-Fuc-nLc4Cer + GDP + H(+) [RHEA:48376]
  beta-D-Gal-(1->4)-beta-D-GlcNAc-(1->3)-beta-D-Gal-(1->4)-D-Glc + GDP-beta-L-fucose = beta-D-Gal-(1->4)-[alpha-L-Fuc-(1->3)]-beta-D-GlcNAc-(1->3)-beta-D-Gal-(1->4)-D-Glc + GDP + H(+) [RHEA:77187]
  alpha-D-galactosyl-(1->3)-beta-D-galactosyl-(1->4)-N-acetyl-beta-D-glucosaminyl-(1->3)-beta-D-galactosyl-(1->4)-beta-D-glucosyl-(1<->1')-ceramide + GDP-beta-L-fucose = a neolactoside IV(3)-alpha-Gal,III(3)-alpha-Fuc-nLc4Cer + GDP + H(+) [RHEA:48380]
  alpha-N-glycoloylneuraminosyl-(2->3)-beta-D-galactosyl-(1->4)-N-acetyl-beta-D-glucosaminyl-(1->3)-beta-D-galactosyl-(1->4)-N-acetyl-beta-D-glucosaminyl-(1->3)-beta-D-galactosyl-(1->4)-beta-D-glucosyl-(1<->1')-ceramide + GDP-beta-L-fucose = alpha-N-glycoloylneuraminosyl-(2->3)-beta-D-galactosyl-(1->4)-N-acetyl-beta-D-glucosaminyl-(1->3)-beta-D-galactosyl-(1->4)-[alpha-L-fucosyl-(1->3)]-N-acetyl-beta-D-glucosaminyl-(1->3)-beta-D-galactosyl-(1->4)-beta-D-glucosyl-(1<->1')-ceramide + GDP + H(+) [RHEA:48388]
  an alpha-L-Fuc-(1->2)-beta-D-Gal-(1->4)-beta-D-GlcNAc derivative + GDP-beta-L-fucose = an alpha-L-Fuc-(1->2)-beta-D-Gal-(1->4)-[alpha-L-Fuc-(1->3)]-beta-D-GlcNAc derivative + GDP + H(+) [RHEA:77191]
Member: 4-galactosyl-N-acetylglucosaminide 3-alpha-L-fucosyltransferase (EC 2.4.1.152). Genes: DNTS_026972 (A0A553N563)
  an N-acetyl-alpha-neuraminyl-(2->3)-beta-D-galactosyl-(1->4)-N-acetyl-beta-D-glucosaminyl derivative + GDP-beta-L-fucose = an alpha-Neu5Ac-(2->3)-beta-D-Gal-(1->4)-[alpha-L-Fuc-(1->3)]-beta-D-GlcNAc derivative + GDP + H(+) [RHEA:56076]
  a beta-D-galactosyl-(1->4)-N-acetyl-beta-D-glucosaminyl derivative + GDP-beta-L-fucose = a beta-D-galactosyl-(1->4)-[alpha-L-fucosyl-(1->3)]-N-acetyl-beta-D-glucosaminyl derivative + GDP + H(+) [RHEA:14257]
  an alpha-Neu5Ac-(2->3)-beta-D-Gal-(1->4)-beta-D-GlcNAc-(1->3)-beta-D-Gal-(1->4)-beta-D-GlcNAc derivative + GDP-beta-L-fucose = an alpha-Neu5Ac-(2->3)-beta-D-Gal-(1->4)-beta-D-GlcNAc-(1->3)-beta-D-Gal-(1->4)-[alpha-L-Fuc-(1->3)]-beta-D-GlcNAc derivative + GDP + H(+) [RHEA:68044]
  a neolactoside nLc4Cer + GDP-beta-L-fucose = a neolactoside III(3)-alpha-Fuc-nLc4Cer + GDP + H(+) [RHEA:48376]
  an alpha-L-Fuc-(1->2)-beta-D-Gal-(1->4)-beta-D-GlcNAc derivative + GDP-beta-L-fucose = an alpha-L-Fuc-(1->2)-beta-D-Gal-(1->4)-[alpha-L-Fuc-(1->3)]-beta-D-GlcNAc derivative + GDP + H(+) [RHEA:77191]
  beta-D-Gal-(1->4)-beta-D-GlcNAc-(1->3)-beta-D-Gal-(1->4)-D-Glc + GDP-beta-L-fucose = beta-D-Gal-(1->4)-[alpha-L-Fuc-(1->3)]-beta-D-GlcNAc-(1->3)-beta-D-Gal-(1->4)-D-Glc + GDP + H(+) [RHEA:77187]
  alpha-D-galactosyl-(1->3)-beta-D-galactosyl-(1->4)-N-acetyl-beta-D-glucosaminyl-(1->3)-beta-D-galactosyl-(1->4)-beta-D-glucosyl-(1<->1')-ceramide + GDP-beta-L-fucose = a neolactoside IV(3)-alpha-Gal,III(3)-alpha-Fuc-nLc4Cer + GDP + H(+) [RHEA:48380]
  alpha-N-glycoloylneuraminosyl-(2->3)-beta-D-galactosyl-(1->4)-N-acetyl-beta-D-glucosaminyl-(1->3)-beta-D-galactosyl-(1->4)-N-acetyl-beta-D-glucosaminyl-(1->3)-beta-D-galactosyl-(1->4)-beta-D-glucosyl-(1<->1')-ceramide + GDP-beta-L-fucose = alpha-N-glycoloylneuraminosyl-(2->3)-beta-D-galactosyl-(1->4)-N-acetyl-beta-D-glucosaminyl-(1->3)-beta-D-galactosyl-(1->4)-[alpha-L-fucosyl-(1->3)]-N-acetyl-beta-D-glucosaminyl-(1->3)-beta-D-galactosyl-(1->4)-beta-D-glucosyl-(1<->1')-ceramide + GDP + H(+) [RHEA:48388]
Member. Genes: DNTS_027277 (A0A553R4H3), DNTS_029439 (A0A553RBY9)
  N(4)-(alpha-D-Man-(1->2)-alpha-D-Man-(1->2)-alpha-D-Man-(1->3)-[alpha-D-Man-(1->2)-alpha-D-Man-(1->3)-[alpha-D-Man-(1->2)-alpha-D-Man-(1->6)]-alpha-D-Man-(1->6)]-beta-D-Man-(1->4)-beta-D-GlcNAc-(1->4)-beta-D-GlcNAc)-L-asparaginyl-[protein] (N-glucan mannose isomer 9A1,2,3B1,2,3) + UDP-alpha-D-glucose = N(4)-(alpha-D-Glc-(1->3)-alpha-D-Man-(1->2)-alpha-D-Man-(1->2)-alpha-D-Man-(1->3)-[alpha-D-Man-(1->2)-alpha-D-Man-(1->3)-[alpha-D-Man-(1->2)-alpha-D-Man-(1->6)]-alpha-D-Man-(1->6)]-beta-D-Man-(1->4)-beta-D-GlcNAc-(1->4)-beta-D-GlcNAc)-L-asparaginyl-[protein] + UDP + H(+) [RHEA:61304]
Member: peptide-O-fucosyltransferase (EC 2.4.1.221). Genes: DNTS_025915 (A0A553MWX2), DNTS_028932 (A0A553Q2S7)
  L-seryl-[protein] + GDP-beta-L-fucose = 3-O-(alpha-L-fucosyl)-L-seryl-[protein] + GDP + H(+) [RHEA:63644]
  L-threonyl-[protein] + GDP-beta-L-fucose = 3-O-(alpha-L-fucosyl)-L-threonyl-[protein] + GDP + H(+) [RHEA:70491]
Member: peptide-O-fucosyltransferase (EC 2.4.1.221). Genes: DNTS_000544 (A0A553PU83), DNTS_017541 (A0A553Q153), DNTS_000419 (A0A553RMN0)
  L-threonyl-[protein] + GDP-beta-L-fucose = 3-O-(alpha-L-fucosyl)-L-threonyl-[protein] + GDP + H(+) [RHEA:70491]
  L-seryl-[protein] + GDP-beta-L-fucose = 3-O-(alpha-L-fucosyl)-L-seryl-[protein] + GDP + H(+) [RHEA:63644]
Member: polyprenal reductase (EC 1.3.1.94); 3-oxo-5alpha-steroid 4-dehydrogenase (NADP(+)) (EC 1.3.1.22). Genes: DNTS_013090 (A0A553QYP3)
  a di-trans,poly-cis-dolichal + NADP(+) = a di-trans,poly-cis-polyprenal + NADPH + H(+) [RHEA:80727]
  androst-4-ene-3,17-dione + NADPH + H(+) = 5alpha-androstan-3,17-dione + NADP(+) [RHEA:50816]
  17beta-hydroxy-5alpha-androstan-3-one + NADP(+) = testosterone + NADPH + H(+) [RHEA:50820]
  a 3-oxo-5alpha-steroid + NADP(+) = a 3-oxo-Delta(4)-steroid + NADPH + H(+) [RHEA:54384]
Other members. Genes: DNTS_017573 (A0A553MKB6), DNTS_033417 (A0A553MN24), DNTS_004894 (A0A553MQM0), DNTS_008879 (A0A553MVR6), DNTS_017287 (A0A553N2T5), DNTS_007176 (A0A553N4Q2), DNTS_034729 (A0A553NRM8), DNTS_032020 (A0A553P9G6), DNTS_032564 (A0A553PY53), DNTS_025430 (A0A553Q307), DNTS_001307 (A0A553Q3S4), DNTS_016637 (A0A553Q8U3), DNTS_004190 (A0A553Q8Z7), DNTS_001859 (A0A553QIP5), DNTS_030141 (A0A553QMX5), DNTS_020424 (A0A553QN12), DNTS_005870 (A0A553QQ20), DNTS_026301 (A0A553QQW6), DNTS_032376 (A0A553QU64), DNTS_005458 (A0A553QWH7), DNTS_021564 (A0A553QXW2), DNTS_007038 (A0A553R0B1), DNTS_034564 (A0A553R1D1), DNTS_028689 (A0A553R302), DNTS_025245 (A0A553RC04), DNTS_032828 (A0A553RE10), DNTS_032012 (A0A553REU2), DNTS_001091 (A0A553RFE4), DNTS_001493 (A0A553RGG9), DNTS_026176 (A0A553RI21), DNTS_030291 (A0A553RJW0), DNTS_006716 (A0A553RM77), DNTS_000426 (A0A553RMP4), DNTS_015171 (A0A553RQA5)

Pathway: protein glycosylation (protein modification) in Danionella cerebrum.
